Organism: Laticauda laticaudata. Proteins placed by automatic annotation (unreviewed entries).

Sub-pathway: CTP from UDP
Step 2 of 2: CTP synthase (glutamine hydrolyzing) (EC 6.3.4.2). Genes: CTPS1 (A0A8C5RH83), CTPS2 (A0A8C5RP54)
  UTP + L-glutamine + ATP + H2O = CTP + L-glutamate + ADP + phosphate + 2 H(+) [RHEA:26426]

Pathway: CTP biosynthesis via de novo pathway (pyrimidine metabolism) in Laticauda laticaudata.
